Organism: Macaca nemestrina. Proteins placed by automatic annotation (unreviewed entries).

Sub-pathway: nicotinamide D-ribonucleotide from 5-phospho-alpha-D-ribose 1-diphosphate and nicotinamide
Step 1 of 1: nicotinamide phosphoribosyltransferase (EC 2.4.2.12). Genes: ENSMNEG00000031581.1 (A0A2K6BU05)
  beta-nicotinamide D-ribonucleotide + diphosphate = 5-phospho-alpha-D-ribose 1-diphosphate + nicotinamide + H(+) [RHEA:16149]

Sub-pathway: nicotinate D-ribonucleotide from nicotinate
Step 1 of 1: nicotinate phosphoribosyltransferase (EC 6.3.4.21). Genes: ENSMNEG00000031643.1 (A0A2K6BUJ8)
  5-phospho-alpha-D-ribose 1-diphosphate + nicotinate + ATP + H2O = nicotinate beta-D-ribonucleotide + ADP + phosphate + diphosphate [RHEA:36163]

Sub-pathway: quinolinate from L-kynurenine
Step 1 of 3: kynurenine 3-monooxygenase (EC 1.14.13.9). Genes: KMO (A0A2K6DZB6)
  L-kynurenine + NADPH + O2 + H(+) = 3-hydroxy-L-kynurenine + NADP(+) + H2O [RHEA:20545]
Step 2 of 3: kynureninase (EC 3.7.1.3). Genes: KYNU (A0A2K6B7Q9)
  L-kynurenine + H2O = anthranilate + L-alanine + H(+) [RHEA:16813]
  3-hydroxy-L-kynurenine + H2O = 3-hydroxyanthranilate + L-alanine + H(+) [RHEA:25143]
Step 2 of 3: kynureninase (EC 3.7.1.3). Genes: KYNU (A0A2K6B7V0)
  3-hydroxy-L-kynurenine + H2O = 3-hydroxyanthranilate + L-alanine + H(+) [RHEA:25143]
  L-kynurenine + H2O = anthranilate + L-alanine + H(+) [RHEA:16813]
Step 3 of 3: 3-hydroxyanthranilate 3,4-dioxygenase (EC 1.13.11.6). Genes: HAAO (A0A2K6CP27)
  3-hydroxyanthranilate + O2 = (2Z,4Z)-2-amino-3-carboxymuconate 6-semialdehyde [RHEA:17953]

Sub-pathway: nicotinate D-ribonucleotide from quinolinate
Step 1 of 1: nicotinate-nucleotide diphosphorylase (carboxylating) (EC 2.4.2.19). Genes: ENSMNEG00000039707.1 (A0A2K6DA77)
  nicotinate beta-D-ribonucleotide + CO2 + diphosphate = quinolinate + 5-phospho-alpha-D-ribose 1-diphosphate + 2 H(+) [RHEA:12733]

Sub-pathway: deamido-NAD(+) from nicotinate D-ribonucleotide
Step 1 of 1: nicotinate-nucleotide adenylyltransferase (EC 2.7.7.18); nicotinamide-nucleotide adenylyltransferase (EC 2.7.7.1). Genes: ENSMNEG00000034277.1 (A0A2K6CBC8), ENSMNEG00000035223.1 (A0A2K6CHS3), ENSMNEG00000042462.1 (A0A2K6DT54)
  nicotinate beta-D-ribonucleotide + ATP + H(+) = deamido-NAD(+) + diphosphate [RHEA:22860]
  beta-nicotinamide D-ribonucleotide + ATP + H(+) = diphosphate + NAD(+) [RHEA:21360]

Sub-pathway: NAD(+) from deamido-NAD(+) (L-Gln route)
Step 1 of 1: NAD(+) synthase (glutamine-hydrolyzing) (EC 6.3.5.1). Genes: ENSMNEG00000032850.1 (A0A2K6C244)
  deamido-NAD(+) + L-glutamine + ATP + H2O = L-glutamate + AMP + diphosphate + NAD(+) + H(+) [RHEA:24384]

Pathway: NAD(+) biosynthesis (cofactor biosynthesis) in Macaca nemestrina.
